Organism: Rattus norvegicus (translated from human by orthology)
Modification: phosphorylation
Evidence: text mining, prediction, high-throughput screens or automatic expansion of pathway diagrams; not curated as such by hand; the effect may be indirect

Proteins and sites reported downstream:
- Bad: Ser135 [PhosphoNetworks]
- Ccny: Ser326 [KEA; PMID 17570479]
- Cdk16: Ser110 [KEA; PMID 17570479]
- Dapk1: Ser308 [REACH; PMID 21785723]
- Eif4b: Ser406 [REACH; PMID 31756944]
- Fam53c: Ser122 [KEA; PMID 17570479]
- Gsk3a: Ser21 [REACH; PMID 24931005]
- Lsp1: Ser244 [KEA; PMID 17570479]
- Nfkbia: Ser36 [REACH; PMID 10411321, 10882136]
- Nos1: Ser847 [REACH, RLIMS-P, Sparser; PMID 16984226, 23624076, 33228180]
- Ppp1r12a: Ser507 [REACH; PMID 31138649]
- Prkar1a: Ser77 [PhosphoNetworks]
- Rela: Ser535 [REACH, Sparser; PMID 23293603, 23862017, 26999213, 33147210, 34861246]
- Sipa1l1: Ser1603 [KEA; PMID 17570479]
- Stk11: Ser325 [Sparser; PMID 27849007, 28522753]
- Stub1: Ser123 [PhosphoNetworks]
- Tle3: Ser240 [KEA; PMID 17570479]
- Tsc2: Ser939 [REACH; PMID 29351204]; Ser1211 [Sparser; PMID 26844273]; Ser1254 [Sparser; PMID 26844273]; Thr1423 [REACH, Sparser; PMID 26844273, 29351204]; Thr1466 [REACH, Sparser; PMID 26844273, 29351204]

Upstream protein: Rps6ka1